MapMan bin: Lipid metabolism > lipid degradation > phospholipase activities > phospholipase A1 activities > phosphatidylglycerol lipase (PLIP1)
Species: Dioscorea dumetorum
Database: MapMan bin assignment (PLAZA 5.0)
Identifier: 5.7.2.1.3
Parent bin: Lipid metabolism > lipid degradation > phospholipase activities > phospholipase A1 activities

Genes assigned to this bin (4):
- DDU314G0455
- DDU524G0187
- DDU272G0092
- DDU851G0005
